Vitamin B6 metabolism - Syntrophothermus lipocalidus
KEGG pathway slp00750
Organism: Syntrophothermus lipocalidus (Prokaryotes > Bacteria > Clostridia > Syntrophothermus)
Genes are placed on KEGG's reference pathway by orthology. The organism may not use every step.
Class: Metabolism > Metabolism of cofactors and vitamins

## Reactions
D-Ribose 5-phosphate + D-Glyceraldehyde 3-phosphate + L-Glutamine => Pyridoxal phosphate. D-Ribose 5-phosphate + D-Glyceraldehyde 3-phosphate + L-Glutamine <=> Pyridoxal phosphate + L-Glutamate + 3 H2O + Orthophosphate (R10089, EC 4.3.3.6). Catalysed by pyridoxal 5'-phosphate synthase pdxS subunit: Slip_0007; pyridoxal 5'-phosphate synthase pdxT subunit: Slip_0008.
O-Phospho-4-hydroxy-L-threonine => 4-Hydroxy-L-threonine. O-Phospho-4-hydroxy-L-threonine + H2O <=> 4-Hydroxy-L-threonine + Orthophosphate (R05086, EC 4.2.3.1). Catalysed by threonine synthase: Slip_1764.

## Modules complete in this genome
Pyridoxal phosphate biosynthesis, R5P + glyceraldehyde-3P + glutamine => pyridoxal-P (M00916)
